Organism: Brassica rapa FPsc
Source: Brapa_FPscCyc table of 20180702 (computationally predicted pathway/genome database)

Reaction steps:
1. H2O + adenosine => D-ribofuranose + adenine (EC 3.2.2.7)
   enzyme: adenosine nucleosidase, encoded by Brara.B00792, Brara.C00951, Brara.C01823, Brara.E00848, Brara.F01640, Brara.J01692
2. adenine + 5-phospho-α-D-ribose 1-diphosphate => AMP + diphosphate (EC 2.4.2.7)
   enzyme: adenine phosphoribosyltransferase, encoded by Brara.B00395, Brara.C04616, Brara.G03747, Brara.H02051, Brara.I03015, Brara.J02252, Brara.K01425

Genes (13): Brara.B00792, Brara.C00951, Brara.C01823, Brara.E00848, Brara.F01640, Brara.J01692, Brara.B00395, Brara.C04616, Brara.G03747, Brara.H02051, Brara.I03015, Brara.J02252, Brara.K01425

The pathway described above is: adenine and adenosine salvage II

Identifier: PWY-6605
Synonyms: adenosine nucleosides salvage II
Pathway class: Adenine and Adenosine Salvage
Linked pathways: adenosine -> adenosine nucleotides degradation II
Evidence in the reference record: experimental

Summary (from the reference record of this pathway):
Adenosine nucleotides can be synthesized de novo. In that route AMP (AMP) is synthesized via inosine-5'-phosphate (IMP) and adenylo-succinate, which is converted to AMP by the action of adenylosuccinate lyase (see adenosine nucleotides de novo biosynthesis). Note that the free base adenine or the ribonucleoside adenosine are not produced via the de novo pathway. Many organisms can also recycle adenosine nucleotides by a combination of degradation and salvage pathways. The degradation pathways are responsible for the conversion of the nucleotides to the nucleoside (adenosine) and free base form (adenine), and further degradation to compounds that can be catabolized to basic building blocks (for example, see adenosine nucleotides degradation II). The pathway described here is found in both prokaryotic and eukaryotic organisms. In it the purine nucleoside is first hydrolyzed to ribose and an adenine base by nucleoside hydrolases. The bases are then converted to the mononucleotide form AMP by adenine-guanine phosphoribosyltransferase, which utilizes 5-phospho-α-D-ribose 1-diphosphate. The pathway has been described in both prokaryotes [PMID 4328693, 11027694] and green plants [PMID 861230, 12010467]. Other routes from adenosine to AMP are described in adenine and adenosine salvage I and adenine and adenosine salvage VI.
